IAA biosynthesis I

Organism: Amborella trichopoda
Source: Plant Reactome R-ATR-1119486; GO: obsolete indoleacetic acid biosynthetic process via tryptophan (GO:0009848)

Inferred computationally, by protein orthology, from the curated rice pathway; names of forms and residue numbers follow that pathway's proteins.

Part of: Hormone signaling, transport, and metabolism

Steps, following the curated links (steps without a link are placed after those that make their inputs):

Step 1: Tryptophan aminotransferase
Equation: 2OG + L-Trp => L-Glu + indole-3-pyruvate
Location: cytosol
Catalyst: LOC18422576, L-tryptophan:2-oxoglutarate transaminase activity (EC 2.6.1.27)
Where:
  2OG = 2-oxoglutarate(2-)
  L-Trp = L-tryptophan zwitterion
  L-Glu = L-glutamate(1-)
  indole-3-pyruvate = 3-(indol-3-yl)pyruvic acid
Next: step 2

Step 2: Indole-3-pyruvate decarboxylase
Equation: indole-3-pyruvate => CO2 + indole acetaldehyde
Location: cytosol
Catalyst: LOC18433507, indolepyruvate decarboxylase activity (EC 4.1.1.74)
Where:
  indole acetaldehyde = indol-3-ylacetaldehyde
Next: step 3

Step 3: Indole-3-acetaldehyde oxidase
Equation: indole acetaldehyde + O2 + H2O => IAA + H2O2
Location: cytosol
Catalyst: Homologues of Indole-3-acetaldehyde oxidase (LOC_OS07G18120.1), indole-3-acetaldehyde oxidase activity (EC 1.2.3.7)
Where:
  IAA = indole-3-acetic acid
  Homologues of Indole-3-acetaldehyde oxidase (LOC_OS07G18120.1) = any of LOC18430906, LOC18421557, LOC18428775, LOC18421556

Step 4: indole-3-pyruvate+O2+NADPH+H+->indole-3-acetate+CO2+NADP++H2O
Equation: indole-3-pyruvate + O2 + NADPH + H+ => IAA + CO2 + NADP+ + H2O
Location: cytosol

Step 5: Aromatic-L-amino-acid decarboxylase
Equation: L-Trp => CO2 + tryptamine
Location: cytosol
Catalyst: Tryptophan decarboxylase, aromatic-L-amino-acid decarboxylase activity (EC 4.1.1.28)
Where:
  Tryptophan decarboxylase = any of Homologues of Tryptophan decarboxylase (LOC_OS05G43510.1), Homologues of Tryptophan decarboxylase (LOC_OS01G56380.1), Homologues of Tryptophan decarboxylase (LOC_OS10G26110.1), AAS
  Homologues of Tryptophan decarboxylase (LOC_OS05G43510.1) = any of LOC18439440, LOC18427198
  Homologues of Tryptophan decarboxylase (LOC_OS01G56380.1) = any of LOC18427198, AMTR_s00024p00231980, LOC18439440
  Homologues of Tryptophan decarboxylase (LOC_OS10G26110.1) = any of AMTR_s00024p00139650, LOC18439429
Next: step 6
Leads on, in another pathway, to: Strictosidine synthase (in Secologanin and strictosidine biosynthesis)

Step 6: tryptamine+O2+NADPH->N-hydroxyl-tryptamine+H2O+NADP+
Equation: tryptamine + O2 + NADPH + H+ => N-hydroxyl-tryptamine + H2O + NADP+
Location: cytosol
Catalyst: YUCCA like, oxidoreductase activity, acting on paired donors, with incorporation or reduction of molecular oxygen, NAD(P)H as one donor, and incorporation of one atom of oxygen (EC 1.14.13)
Where:
  YUCCA like = any of Homologues of YUCCA like (LOC_OS01G45760.1), LOC18428545
  Homologues of YUCCA like (LOC_OS01G45760.1) = any of AMTR_s00122p00105010, LOC18424984

Step 7: indole-3-acetonitrile+H2O->ammonia+indole-3-acetate
Equation: indole-3-acetonitrile + H2O => NH3 + IAA
Location: cytosol
Catalyst: Homologues of Indole-3-acetonitrile nitrilase (LOC_OS02G42330.1), nitrilase activity (EC 3.5.5.1)
Where:
  Homologues of Indole-3-acetonitrile nitrilase (LOC_OS02G42330.1) = any of LOC18444517, LOC18426973, AMTR_s00030p00245780

Participating genes (18): AAS, AMTR_s00024p00139650, AMTR_s00024p00231980, AMTR_s00030p00245780, AMTR_s00122p00105010, LOC18421556, LOC18421557, LOC18422576, LOC18424984, LOC18426973, LOC18427198, LOC18428545, LOC18428775, LOC18430906, LOC18433507, LOC18439429, LOC18439440, LOC18444517